Photosynthesis > photophosphorylation > cyclic electron flow > PGR5-PGRL1 complex > component PGR5
Helianthus annuus, MapMan bin assignment (PLAZA 5.0)

Identifier: 1.1.6.1.1
Parent bin: Photosynthesis > photophosphorylation > cyclic electron flow > PGR5-PGRL1 complex

Genes assigned to this bin (3):
- HanXRQChr01g0022921
- HanXRQChr02g0059331
- HanXRQChr11g0343071
